UMP biosynthesis via salvage pathway in Streptomyces triticirhizae

Class: Pyrimidine metabolism. Proteins placed by automatic annotation (unreviewed entries).

Sub-pathway: UMP from uracil
Step 1 of 1: uracil phosphoribosyltransferase (EC 2.4.2.9). Genes: upp (EBN88_14035, A0A3M2LQQ2)
  UMP + diphosphate = 5-phospho-alpha-D-ribose 1-diphosphate + uracil [RHEA:13017]
